Asparagine biosynthesis in Natronobeatus ordinarius WLHSJ27

Genome GCF_024362485.1 (Euryarchaeota); 1 of 2 orthologous groups present.

- AsnB, Asparagine synthetase B (glutamine-hydrolyzing) (COG0367; EC 6.3.5.4): NMQ09_RS00015 (WP_255192416.1, 644 aa), NMQ09_RS04685 (WP_255193283.1, 366 aa)
Not found in this genome: AsnA (COG2502)
